Biotin biosynthesis in Dietzia timorensis

Class: Cofactor biosynthesis. Proteins placed by automatic annotation (unreviewed entries).

Sub-pathway: 7,8-diaminononanoate from 8-amino-7-oxononanoate (SAM route)
Step 1 of 1: adenosylmethionine--8-amino-7-oxononanoate transaminase (EC 2.6.1.62). Genes: bioA (BJL86_1417, A0A173LKC9)
  (8S)-8-amino-7-oxononanoate + S-adenosyl-L-methionine = S-adenosyl-4-methylsulfanyl-2-oxobutanoate + (7R,8S)-7,8-diammoniononanoate [RHEA:16861]

Sub-pathway: biotin from 7,8-diaminononanoate
Step 1 of 2: dethiobiotin synthase (EC 6.3.3.3). Genes: bioD (BJL86_1419, A0A173LL54)
  (7R,8S)-7,8-diammoniononanoate + CO2 + ATP = (4R,5S)-dethiobiotin + ADP + phosphate + 3 H(+) [RHEA:15805]
Step 2 of 2: biotin synthase (EC 2.8.1.6). Genes: bioB (BJL86_1420, A0A173LNB2)
  (4R,5S)-dethiobiotin + (sulfur carrier)-SH + 2 reduced [2Fe-2S]-[ferredoxin] + 2 S-adenosyl-L-methionine = (sulfur carrier)-H + biotin + 2 5'-deoxyadenosine + 2 L-methionine + 2 oxidized [2Fe-2S]-[ferredoxin] [RHEA:22060]
